Taurine and hypotaurine metabolism - Lentilactobacillus curieae
KEGG pathway lcu00430
Organism: Lentilactobacillus curieae (Prokaryotes > Bacteria > Bacilli > Lentilactobacillus)
The steps and any description are KEGG's general ones. This genome's genes are matched to them by orthology.
Class: Metabolism > Metabolism of other amino acids

Phosphate acetyltransferase-acetate kinase pathway, acetyl-CoA => acetate (module M00579, complete in this genome)
1. Acetyl-CoA <=> Acetyl phosphate. Acetyl-CoA + Orthophosphate <=> CoA + Acetyl phosphate (R00230, EC 2.3.1.8). Catalysed by phosphate acetyltransferase: PL11_008045.
2. Acetyl phosphate <=> Acetate. ATP + Acetate <=> ADP + Acetyl phosphate (R00315, EC 2.7.2.1). Catalysed by acetate kinase: PL11_004910, PL11_009695.

Modules complete in this genome
Phosphate acetyltransferase-acetate kinase pathway, acetyl-CoA => acetate (M00579)
